EMBL GEMs Perlucidibaca piscinae DSM 21586, a genome-scale metabolic model of Perlucidibaca piscinae DSM 21586: subsystems with one or two reactions
The model file names no subsystems; reactions are grouped by the subsystem or pathway that their identifiers have in BiGG, VMH, KEGG or MetaCyc, so a group may be only a fragment of its pathway.

Lipids
1. Acetyl CoA C acyltransferase  decanoyl CoA (ACACT5r_1), EC 2.3.1.16
   Acetyl-CoA + Decanoyl CoA <-> 3-Oxododecanoyl-CoA + Coenzyme A  (cytosol)
2. Acyl CoA dehydrogenase  decanoyl CoA (ACOAD4_1), EC 1.1.1, 1.3.99.3
   Nicotinamide adenine dinucleotide + Decanoyl CoA <-> Trans-Dec-2-enoyl-CoA + H+ + Nicotinamide adenine dinucleotide - reduced  (cytosol)
   Genes: WP_022956315.1 or WP_051144606.1

Aminosugars metabolism
1. Phosphoacetylglucosamine mutase (ACGAMPM), EC 5.4.2.3
   N-Acetyl-D-glucosamine 6-phosphate <-> N-Acetyl-D-glucosamine 1-phosphate  (cytosol)

Nucleotides and nucleic acids
1. Deoxycytidine kinase (ADADir), EC 2.7.1.145, 2.7.1.213, 2.7.1.74
   ATP + Deoxycytidine -> ADP + DCMP + H+  (cytosol)

Coenzymes and prosthetic groups
1. 4 amino 5 hydroxymethyl 2 methylpyrimidine synthetase (AHMMPS_1)
   5-amino-1-(5-phospho-D-ribosyl)imidazole + H2O -> 4-Amino-5-hydroxymethyl-2-methylpyrimidine + Glycolaldehyde + 0.5 O2 + Phosphate  (cytosol)

IMP Biosynthesis
1. Phosphoribosylaminoimidazole carboxylase (AIRCr), EC 4.1.1.21
   5-amino-1-(5-phospho-D-ribosyl)imidazole + CO2 <-> 5-amino-1-(5-phospho-D-ribosyl)imidazole-4-carboxylate + H+  (cytosol)
   Genes: WP_022957048.1 and WP_022957049.1

TCA cycle
1. Pyruvate dehydrogenase (dihydrolipoamide dehydrogenase) reversible (PDHcr), EC 1.8.1.4
   Nicotinamide adenine dinucleotide + Dihydrolipoamide -> H+ + Nicotinamide adenine dinucleotide - reduced + Lipoamide  (cytosol)
   Genes: WP_022957107.1
2. Oxoglutarate dehydrogenase (lipoamide) (AKGDa), EC 1.2.4.2
   2-Oxoglutarate + H+ + Lipoamide <-> CO2 + S Succinyldihydrolipoamide  (cytosol)
   Genes: WP_022957105.1

Glycerolipid metabolism
1. Alcohol dehydrogenase  glycerol  NADP (ALCD19y), EC 1.1.1.72
   D-Glyceraldehyde + H+ + Nicotinamide adenine dinucleotide phosphate - reduced -> Glycerol + Nicotinamide adenine dinucleotide phosphate  (cytosol)
   Genes: WP_084682765.1
2. D-Glyceraldehyde dehydrogenase (GLYALDDr), EC 1.2.1.3
   D-Glyceraldehyde + H2O + Nicotinamide adenine dinucleotide -> (R)-Glycerate + 2 H+ + Nicotinamide adenine dinucleotide - reduced  (cytosol)
   Genes: WP_022955499.1

Redox Metabolism
1. Aldehyde dehydrogenase  formaldehyde  NAD (ALDD1), EC 1.2.1.46
   Formaldehyde + H2O + Nicotinamide adenine dinucleotide -> Formate + 2 H+ + Nicotinamide adenine dinucleotide - reduced  (cytosol)
   Genes: WP_022955499.1

Alternate Carbon and Nitrogen source, Amines and Polyamines Metabolism
1. Betaine-aldehyde dehydrogenase (BETALDHy), EC 1.2.1.8
   Betaine aldehyde + H2O + Nicotinamide adenine dinucleotide phosphate -> Glycine betaine + 2 H+ + Nicotinamide adenine dinucleotide phosphate - reduced  (cytosol)
2. CHOLINE-SULFATASE-RXN (CHOLSH), EC 3.1.6.6
   H2O + Choline sulfate -> Choline + H+ + Sulfate  (cytosol)

Aromatic Compound degradation
1. Benzoylsuccinyl-CoA thiolase (BSCT)
   Coenzyme A + 4 H+ + O-Succinylbenzoyl-CoA <-> Succinyl-CoA + Benzoyl-CoA  (cytosol)
2. Succinyl:benzoate CoA transferase (SUCBZT1)
   4 H+ + Succinyl-CoA + Benzoate <-> Succinate + Benzoyl-CoA  (cytosol)

Other Amino Acid Metabolism
1. Choline dehydrogenase (CHOLD), EC 1.1.1.1
   Choline + Nicotinamide adenine dinucleotide -> Betaine aldehyde + H+ + Nicotinamide adenine dinucleotide - reduced  (cytosol)
   Genes: WP_022956404.1 or WP_022956507.1
2. D amino acid oxidase (DALAOX), EC 1.4.3.3
   D-Alanine + H2O + O2 -> Hydrogen peroxide + Ammonium + Pyruvate  (cytosol)
   Genes: WP_022956952.1

Transport, ABC system
1. Choline sulfate ABC transporter (CHOLSabc)
   ATP [cytosol] + H2O [cytosol] + Choline sulfate [periplasm] -> ADP [cytosol] + H+ [cytosol] + Phosphate [cytosol] + Choline sulfate [cytosol]

Pyrimidine metabolism
1. DCTP deaminase (DCTPD2), EC 3.5.4.13
   CTP + H+ + H2O -> Ammonium + UTP  (cytosol)
   Genes: WP_022956807.1
2. Uridine kinase (ITP:Uridine) (URIK3), EC 2.7.1.48
   ITP + Uridine -> H+ + IDP + UMP  (cytosol)

Riboflavin metabolism
1. GTP cyclohydrolase II (GTPCII)
   GTP + 3 H2O -> Formate + 2 H+ + Diphosphate + 2 5 Diamino 6 hydroxy 4 5 phosphoribosylamino pyrimidine  (cytosol)
   Genes: WP_022955463.1 or WP_022955468.1
2. Diaminohydroxyphosphoribosylaminopyrimidine deaminase (DHPPDA)
   H+ + H2O + 2 5 Diamino 6 hydroxy 4 5 phosphoribosylamino pyrimidine -> 5-Amino-6-(5'-phosphoribosylamino)uracil + Ammonium  (cytosol)
   Genes: WP_022955460.1

Valine, leucine and isoleucine degradation
1. 3-hydroxyacyl-CoA dehydratase (3-hydroxyisobutyryl-CoA) (mitochondria) (ECOAH12), EC 4.2.1.17
   H2O + 2-Methylprop-2-enoyl-CoA -> (S)-3-Hydroxyisobutyryl-CoA  (cytosol)

Photosynthesis
1. Ferredoxin---NADP+ reductase (FNOR), EC 1.18.1.2
   H+ + Nicotinamide adenine dinucleotide phosphate + 2 Reduced ferredoxin <-> Nicotinamide adenine dinucleotide phosphate - reduced + 2 Oxidized ferredoxin  (cytosol)

Central Metabolism
1. Glycerol-3-phosphate dehydrogenase (FAD) (G3PD), EC 1.1.99.5
   Flavin adenine dinucleotide oxidized + Glycerol 3-phosphate -> Dihydroxyacetone phosphate + Flavin adenine dinucleotide reduced  (cytosol)
   Genes: WP_022956339.1
2. 3-oxoacid CoA-transferase (Succinyl-CoA: acetoacetate) (OCOAT1), EC 2.8.3.5
   Acetoacetate + Succinyl-CoA -> Acetoacetyl-CoA + Succinate  (cytosol)
   Genes: WP_022955881.1

Galactose metabolism
1. Beta-glucuronidase (tryptophanyl) (GLCAASE3)
   H2O + Tryptophanyl-beta-D-glucuronide -> D-Glucuronate + H+ + L-Tryptophan  (cytosol)
2. Glucuronosyltransferase (tryptophanyl) (GLCURT)
   L-Tryptophan + UDP-D-glucuronate <-> UDP + Tryptophanyl-beta-D-glucuronide  (cytosol)

Glutamate metabolism
1. Glutamine synthetase (GLNS), EC 6.3.1.2
   ATP + L-Glutamate + Ammonium -> ADP + L-Glutamine + H+ + Phosphate  (cytosol)
   Genes: WP_022954990.1
2. Glutamate synthase (NADPH) (GLUSy), EC 1.4.1.13
   2-Oxoglutarate + L-Glutamine + H+ + Nicotinamide adenine dinucleotide phosphate - reduced -> 2 L-Glutamate + Nicotinamide adenine dinucleotide phosphate  (cytosol)
   Genes: WP_022954908.1 and WP_022954909.1

Glyoxylate and dicarboxylate metabolism
1. Glycine oxidase (GLYO1), EC 1.4.3.19, 1.4.3.3
   Glycine + H2O + O2 -> Glyoxylate + Hydrogen peroxide + Ammonium  (cytosol)
   Genes: WP_022956952.1
2. Glyoxylate oxidase (GLXO1)
   Glyoxylate + H2O + Nicotinamide adenine dinucleotide -> 2 H+ + Nicotinamide adenine dinucleotide - reduced + Oxalate  (cytosol)
   Genes: WP_022955499.1

Glutathione metabolism
1. Glutathione peridoxase (GTHPi), EC 1.11.1.9
   2 Reduced glutathione + Hydrogen peroxide -> Oxidized glutathione + 2 H2O  (cytosol)
   Genes: WP_022955741.1

Butanoate metabolism
1. HCO3 equilibration reaction (HCO3E), EC 4.2.1.1
   CO2 + H2O <-> H+ + Bicarbonate  (cytosol)
   Genes: WP_026913362.1 (can also be spontaneous)

Tyrosine metabolism
1. 2-hydroxyhepta-2,4-diene-1,7-dioate isomerase (HHDDI)
   2-Hydroxyhepta-2-4-dienedioate <-> 2-Oxohept-3-ene-1,7-dioate  (cytosol)
   Genes: WP_022954946.1
2. 2-oxo-hept-3-ene-1,7-dioate hydratase (OHEDH), EC 4.2.1.-
   H2O + 2-Oxohept-3-ene-1,7-dioate -> 2,4-Dihydroxyhept-2-enedioate  (cytosol)

Glycine, serine, alanine, and threonine metabolism
1. HSDx, EC 1.1.1.3
   L-Homoserine + Nicotinamide adenine dinucleotide <-> L-Aspartate 4-semialdehyde + H+ + Nicotinamide adenine dinucleotide - reduced  (cytosol)
   Genes: WP_022956774.1

Amino acids and related molecules
1. Histidinol phosphate transaminase (HSTPTr), EC 2.6.1.9
   L-Glutamate + 3-(Imidazol-4-yl)-2-oxopropyl phosphate -> 2-Oxoglutarate + H+ + L-Histidinol phosphate  (cytosol)
   Genes: WP_022955981.1
2. Imidazolonepropionase (IZPN_1), EC 3.5.2, 3.5.2.7
   H2O + 4-Imidazolone-5-propanoate -> N-Formimidoyl-L-glutamate  (cytosol)

Anaplerotic Pathway
1. Lactate dehydrogenase (LACD)
   Menaquinol 8 + 2 Pyruvate + Dihydrolipoyl carrier protein LarG <-> 2 D-Lactate + Menaquinone 8 + Lipoyl carrier protein LarG  (cytosol)

Fructose and mannose metabolism
1. Mannose 1 phosphate guanylyltransferase (MAN1PT), EC 2.7.7.13
   GTP + H+ + D-Mannose 1-phosphate -> GDP-D-mannose + Diphosphate  (cytosol)
   Genes: WP_022955000.1

Polyprenyl Metabolism
1. 2C-methyl-D-erythritol 2,4 cyclodiphosphate dehydratase (MECDPDH)
   2-C-methyl-D-erythritol 2,4-cyclodiphosphate + H+ -> 1-hydroxy-2-methyl-2-(E)-butenyl 4-diphosphate + H2O  (cytosol)
   Genes: WP_022956677.1

Inositol phosphate metabolism
1. Myo Inositol 1 phosphate synthase (MI1PS), EC 5.5.1.4
   D-Glucose 6-phosphate -> 1D-myo-Inositol 1-phosphate  (cytosol)

Propanoate metabolism
1. (S)-Methylmalonate semialdehyde:NAD+ oxidoreductase (CoA-propanoylating) (MMTSAO), EC 1.2.1.27
   Coenzyme A + Nicotinamide adenine dinucleotide + (S)-Methylmalonate semialdehyde -> CO2 + Nicotinamide adenine dinucleotide - reduced + Propanoyl-CoA  (cytosol)
   Genes: WP_022956314.1

Other
1. Ammomnium proton dissociation (NH3c)
   H+ + Ammonia <-> Ammonium  (cytosol)
   Genes: none (spontaneous)

Biomass and maintenance functions
1. Nucleoside-triphosphatase (ATP) (NTP1), EC 3.6.4.9
   ATP + H2O -> ADP + H+ + Phosphate  (cytosol)
   Genes: WP_022955047.1 or WP_022955507.1 or WP_022956671.1 or WP_040568103.1
2. ATP maintenance requirement (ATPM), EC 3.6.1.15, 3.6.1.3, 3.6.1.5
   ATP + H2O -> ADP + H+ + Phosphate  (cytosol)
   Genes: none (spontaneous)

Nitrite metabolism
1. NTRARz
   Nitrate + Reduced thioredoxin -> H2O + Nitrite + Oxidized thioredoxin  (cytosol)
   Genes: WP_022956705.1

Amino Acid Metabolism
1. Ornithine transacetylase (ORNTAC), EC 2.3.1.35
   N2-Acetyl-L-ornithine + L-Glutamate <-> N-Acetyl-L-glutamate + Ornithine  (cytosol)
   Genes: WP_022956639.1
2. Phosphoserine:homoserine phosphotransferase (STPT1)
   L-Homoserine + O-Phospho-L-serine -> O-Phospho-L-homoserine + L-Serine  (cytosol)
   Genes: WP_022954943.1

Gluconeogenesis
1. Pyruvate dehydrogenase (lipoamide) (PDHa), EC 1.2.4.1
   H+ + Pyruvate + Lipoamide -> CO2 + S-Acetyldihydrolipoamide  (cytosol)
   Genes: WP_022956253.1
2. Pyruvate dehydrogenase (dihydrolipoamide) reversible (PDHbr), EC 2.3.1.12
   Coenzyme A + S-Acetyldihydrolipoamide <-> Acetyl-CoA + Dihydrolipoamide  (cytosol)
   Genes: WP_022956254.1

Respiration
1. Polyphosphate kinase (PPK2r)
   ATP + Diphosphate -> ADP + Inorganic triphosphate  (cytosol)
   Genes: WP_022955143.1 or WP_022956986.1
2. Polyphosphate kinase (PPKr)
   ATP + Phosphate -> ADP + Diphosphate  (cytosol)
   Genes: WP_022956986.1

Vitamin B6 metabolism
1. Pyridoxine oxidase (PYDXNO), EC 1.4.3.5
   O2 + Pyridoxine -> Hydrogen peroxide + Pyridoxal  (cytosol)
   Genes: WP_022956590.1

Pyridoxine Metabolism
1. Pyridoxal oxidase (PYDXO), EC 1.4.3.5
   2 Hydrogen peroxide + Pyridoxamine -> 2 H2O + Ammonium + 0.5 O2 + Pyridoxal  (cytosol)
   Genes: WP_022956590.1

Nucleotides
1. Sulfate adenylyltransferase (SADT), EC 2.7.7.4
   ATP + H+ + Sulfate -> Adenosine 5'-phosphosulfate + Diphosphate  (cytosol)
   Genes: WP_022956509.1 and WP_022956510.1

Alanine, aspartate and glutamate metabolism
1. Serine-pyruvate aminotransferase (SPTc), EC 2.6.1.51
   Pyruvate + L-Serine <-> L-Alanine + Hydroxypyruvate  (cytosol)
   Genes: WP_084682934.1

Oxidoreduction of electron transfer metabolites
1. Succinyl-coA reductase (NADPH) (SSCOARy), EC 1.2.1.76
   H+ + Nicotinamide adenine dinucleotide phosphate - reduced + Succinyl-CoA <-> Coenzyme A + Nicotinamide adenine dinucleotide phosphate + Succinic semialdehyde  (cytosol)
   Genes: WP_022956722.1

Cofactor and Prosthetic Group Metabolism
1. Hydrogen peroxide reductase (thioredoxin) (THIORDXi), EC 1.11.1.16
   Hydrogen peroxide + Reduced thioredoxin -> 2 H2O + Oxidized thioredoxin  (cytosol)
   Genes: WP_022955141.1 and WP_022955859.1

Thiamine metabolism
1. Thiaminase (TMN), EC 3.5.99.2
   H2O + Thiamin -> 4-Amino-5-hydroxymethyl-2-methylpyrimidine + 4-Methyl-5-(2-hydroxyethyl)-thiazole + H+  (cytosol)